Tricarboxylic acid cycle in Shewanella algae

Class: Carbohydrate metabolism. Proteins placed by automatic annotation (unreviewed entries).

Sub-pathway: isocitrate from oxaloacetate
Step 1 of 2: citrate synthase (unknown stereospecificity) (EC 2.3.3.16); citrate (Si)-synthase (EC 2.3.3.1). Genes: gltA (NCTC10738_03312, A0A2T3H5U0)
  oxaloacetate + acetyl-CoA + H2O = citrate + CoA + H(+) [RHEA:16845]
Step 1 of 2: citrate synthase (unknown stereospecificity) (EC 2.3.3.16); citrate (Si)-synthase (EC 2.3.3.1); 2-methylcitrate synthase (EC 2.3.3.5). Genes: prpC (NCTC10738_01273, A0A1S2AWV6)
  oxaloacetate + acetyl-CoA + H2O = citrate + CoA + H(+) [RHEA:16845]
  propanoyl-CoA + oxaloacetate + H2O = (2S,3S)-2-methylcitrate + CoA + H(+) [RHEA:23780]
Step 2 of 2: aconitate hydratase (EC 4.2.1.3). Genes: acnA_2 (NCTC10738_02529, A0A380AA16)
  citrate = D-threo-isocitrate [RHEA:10336]
Step 2 of 2: aconitate hydratase (EC 4.2.1.3); 2-methylisocitrate dehydratase (EC 4.2.1.99). Genes: acnB (NCTC10738_01179, A0A2T3GXS8)
  citrate = D-threo-isocitrate [RHEA:10336]
  (2S,3R)-3-hydroxybutane-1,2,3-tricarboxylate = 2-methyl-cis-aconitate + H2O [RHEA:17941]

Sub-pathway: succinate from succinyl-CoA (ligase route)
Step 1 of 1: succinate--CoA ligase (ADP-forming) (EC 6.2.1.5); succinate--CoA ligase (GDP-forming) (EC 6.2.1.4). Genes: sucD (NCTC10738_03320, A0A1S2T9X1), sucC (NCTC10738_03319, A0A2T3H5Q6)
  succinate + ATP + CoA = succinyl-CoA + ADP + phosphate [RHEA:17661]
  GTP + succinate + CoA = succinyl-CoA + GDP + phosphate [RHEA:22120]

Sub-pathway: fumarate from succinate (eukaryal route)
Step 1 of 1: succinate dehydrogenase (EC 1.3.5.1). Genes: sdhA (NCTC10738_03315, A0A380BJX1)
  a quinone + succinate = fumarate + a quinol [RHEA:40523]

Sub-pathway: (S)-malate from fumarate
Step 1 of 1: fumarate hydratase (EC 4.2.1.2). Genes: fumC (NCTC10738_02370, A0A380A937)
  (S)-malate = fumarate + H2O [RHEA:12460]

Not placed at a step:
Other members. Genes: sdhD (NCTC10738_03314, A0A2T3H5R2)
